Complex: Predicted complex GSE1-RCOR1-RREB1
Organism: Homo sapiens
Complex Portal accession: CPX-14555

Components:
1. GSE1 (Genetic suppressor element 1, UniProt Q14687)
2. RREB1 (Ras-responsive element-binding protein 1, UniProt Q92766)
3. RCOR1 (REST corepressor 1, UniProt Q9UKL0)

hu.MAP: huMAP3_05107.1
Evidence: machine learning method evidence used in automatic assertion (ECO:0008004)